ecHumanGEM_batch (ecModels, model): Transport reactions (part 10 of 33)
Organism: Homo sapiens
8141 reactions and 608 genes.

1941. HMR_5587
   alanine [cytosol] + glycine [extracellular] + Na+ [extracellular] -> alanine [extracellular] + glycine [cytosol] + Na+ [cytosol]
   Genes: SLC7A6 or SLC7A5

1942. HMR_5614
   alanine [extracellular] + Na+ [extracellular] + threonine [cytosol] -> alanine [cytosol] + Na+ [cytosol] + threonine [extracellular]
   Genes: SLC7A6 or SLC1A5 or SLC1A4

1943. HMR_5618
   alanine [cytosol] + glutamine [extracellular] + Na+ [extracellular] -> alanine [extracellular] + glutamine [cytosol] + Na+ [cytosol]
   Genes: SLC7A6 or SLC1A5

1944. HMR_5615
   alanine [extracellular] + homoserine [cytosol] + Na+ [extracellular] -> alanine [cytosol] + homoserine [extracellular] + Na+ [cytosol]
   Genes: SLC7A6 or SLC7A5

1945. HMR_5633
   alanine [cytosol] + Na+ [extracellular] + serine [extracellular] -> alanine [extracellular] + Na+ [cytosol] + serine [cytosol]
   Genes: SLC7A6 or SLC1A5 or SLC1A4

1946. HMR_5616
   alanine [extracellular] + isoleucine [cytosol] + Na+ [extracellular] -> alanine [cytosol] + isoleucine [extracellular] + Na+ [cytosol]
   Genes: SLC7A6 or SLC7A5

1947. HMR_5648
   alanine [cytosol] + methionine [extracellular] + Na+ [extracellular] -> alanine [extracellular] + methionine [cytosol] + Na+ [cytosol]
   Genes: SLC7A6 or SLC7A5

1948. HMR_5832
   alanine [extracellular] + lysine [cytosol] + Na+ [extracellular] -> alanine [cytosol] + lysine [extracellular] + Na+ [cytosol]
   Genes: SLC7A6

1949. HMR_5663
   alanine [cytosol] + Na+ [extracellular] + tryptophan [extracellular] -> alanine [extracellular] + Na+ [cytosol] + tryptophan [cytosol]
   Genes: SLC7A6 or SLC7A5

1950. HMR_5833
   alanine [extracellular] + arginine [cytosol] + Na+ [extracellular] -> alanine [cytosol] + arginine [extracellular] + Na+ [cytosol]
   Genes: SLC7A6

1951. HMR_5678
   alanine [cytosol] + Na+ [extracellular] + phenylalanine [extracellular] -> alanine [extracellular] + Na+ [cytosol] + phenylalanine [cytosol]
   Genes: SLC7A6

1952. HMR_5834
   alanine [extracellular] + Na+ [extracellular] + ornithine [cytosol] -> alanine [cytosol] + Na+ [cytosol] + ornithine [extracellular]
   Genes: SLC7A6

1953. HMR_5693
   alanine [cytosol] + Na+ [extracellular] + tyrosine [extracellular] -> alanine [extracellular] + Na+ [cytosol] + tyrosine [cytosol]
   Genes: SLC7A6

1954. HMR_5835
   alanine [extracellular] + histidine [cytosol] + Na+ [extracellular] -> alanine [cytosol] + histidine [extracellular] + Na+ [cytosol]
   Genes: SLC7A6

1955. HMR_5708
   alanine [cytosol] + cysteine [extracellular] + Na+ [extracellular] -> alanine [extracellular] + cysteine [cytosol] + Na+ [cytosol]
   Genes: SLC7A6 or SLC1A5 or SLC1A4

1956. HMR_5836
   alanine [extracellular] + citrulline [cytosol] + Na+ [extracellular] -> alanine [cytosol] + citrulline [extracellular] + Na+ [cytosol]
   Genes: SLC7A6

1957. HMR_5723
   alanine [cytosol] + leucine [extracellular] + Na+ [extracellular] -> alanine [extracellular] + leucine [cytosol] + Na+ [cytosol]
   Genes: SLC7A6

1958. HMR_6372
   alanine [extracellular] + H+ [extracellular] -> alanine [cytosol] + H+ [cytosol]
   Genes: SLC36A1 or SLC36A4 or SLC36A3 or SLC36A2

1959. HMR_5738
   alanine [cytosol] + Na+ [extracellular] + proline [extracellular] -> alanine [extracellular] + Na+ [cytosol] + proline [cytosol]
   Genes: SLC7A6

1960. HMR 9605
   alanine [extracellular] + H+ [cytosol] + Na+ [extracellular] -> alanine [cytosol] + H+ [extracellular] + Na+ [cytosol]
   Genes: SLC38A5

1961. HMR_5753
   alanine [cytosol] + asparagine [extracellular] + Na+ [extracellular] -> alanine [extracellular] + asparagine [cytosol] + Na+ [cytosol]
   Genes: SLC7A6 or SLC1A5

1962. Transport of Alanine by Y+Lat1 Or Y+Lat2 with Symporter of H
   alanine [extracellular] + arginine [cytosol] + H+ [extracellular] -> alanine [cytosol] + arginine [extracellular] + H+ [cytosol]
   Genes: (SLC7A6 and SLC3A2) or (SLC7A7 and SLC3A2)

1963. HMR_5768
   alanine [cytosol] + Na+ [extracellular] + valine [extracellular] -> alanine [extracellular] + Na+ [cytosol] + valine [cytosol]
   Genes: SLC7A6

1964. Transport of Hydroxy-Proline
   alanine [extracellular] + Na+ [extracellular] + trans-4-hydroxy-L-proline [cytosol] -> alanine [cytosol] + Na+ [cytosol] + trans-4-hydroxy-L-proline [extracellular]
   Genes: SLC1A4

1965. HMR_5783
   alanine [cytosol] + Na+ [extracellular] + threonine [extracellular] -> alanine [extracellular] + Na+ [cytosol] + threonine [cytosol]
   Genes: SLC7A6 or SLC1A5 or SLC1A4

1966. Alanine Transport by B0At3
   alanine [extracellular] + chloride [extracellular] + Na+ [extracellular] -> alanine [cytosol] + chloride [cytosol] + Na+ [cytosol]
   Genes: CLTRN and SLC6A18

1967. HMR_5798
   alanine [cytosol] + homoserine [extracellular] + Na+ [extracellular] -> alanine [extracellular] + homoserine [cytosol] + Na+ [cytosol]
   Genes: SLC7A6

1968. (reversible)
   alanine [extracellular] + glycine [cytosol] -> alanine [cytosol] + glycine [extracellular]
   Genes: SLC7A5 or SLC7A10 or SLC3A2

1969. HMR_5813
   alanine [cytosol] + isoleucine [extracellular] + Na+ [extracellular] -> alanine [extracellular] + isoleucine [cytosol] + Na+ [cytosol]
   Genes: SLC7A6

1970. (reversible)
   alanine [extracellular] + glutamine [cytosol] -> alanine [cytosol] + glutamine [extracellular]
   Genes: SLC7A5 or SLC7A10 or SLC3A2

1971. HMR_5908
   alanine [cytosol] + lysine [extracellular] -> alanine [extracellular] + lysine [cytosol]
   Genes: SLC7A9 and SLC7A6 and SLC3A1

1972. (reversible)
   alanine [extracellular] + serine [cytosol] -> alanine [cytosol] + serine [extracellular]
   Genes: SLC7A5

1973. HMR_5924
   alanine [cytosol] + arginine [extracellular] -> alanine [extracellular] + arginine [cytosol]
   Genes: SLC7A9 and SLC7A6 and SLC3A1

1974. (reversible)
   alanine [extracellular] + methionine [cytosol] -> alanine [cytosol] + methionine [extracellular]
   Genes: SLC7A5

1975. HMR_5940
   alanine [cytosol] + ornithine [extracellular] -> alanine [extracellular] + ornithine [cytosol]
   Genes: SLC7A9 and SLC7A6 and SLC3A1

1976. (reversible)
   alanine [extracellular] + tryptophan [cytosol] -> alanine [cytosol] + tryptophan [extracellular]
   Genes: SLC7A5

1977. HMR_5956
   alanine [cytosol] + histidine [extracellular] -> alanine [extracellular] + histidine [cytosol]
   Genes: SLC7A9 and SLC7A6 and SLC3A1

1978. (reversible)
   alanine [extracellular] + phenylalanine [cytosol] -> alanine [cytosol] + phenylalanine [extracellular]
   Genes: SLC7A5

1979. HMR_5972
   alanine [cytosol] + citrulline [extracellular] -> alanine [extracellular] + citrulline [cytosol]
   Genes: SLC7A9 and SLC7A6 and SLC3A1

1980. (reversible)
   alanine [extracellular] + tyrosine [cytosol] -> alanine [cytosol] + tyrosine [extracellular]
   Genes: SLC7A5

1981. HMR_5113
   alanine [cytosol] -> alanine [mitochondria]
   Genes: SFXN1

1982. HMR 4790
   alanine [cytosol] -> alanine [peroxisome]

1983. (reversible)
   alanine [peroxisome] -> alanine [cytosol]

1984. Transport of L-Cystine in Exchange of L-Alanine by B0, +At Transporter
   alanine [cytosol] + cystine [extracellular] -> alanine [extracellular] + cystine [cytosol]
   Genes: SLC7A9 and SLC3A1

1985. (reversible)
   alanine [extracellular] + cysteine [cytosol] -> alanine [cytosol] + cysteine [extracellular]
   Genes: SLC7A5

1986. L-Alanine Reversible Transport via Proton Symport, Lysosomal (reversible)
   alanine [cytosol] + H+ [cytosol] -> alanine [lysosome] + H+ [lysosome]
   Genes: SLC36A1

1987. HMR_5064
   alanine [lysosome] -> alanine [cytosol]
   Genes: SLC36A1

1988. Hydrolysis of Alanylalanine (reversible) (arm)
   2 alanine -> pmet_ALAALACNc_REV  (cytosol)
   Genes: CNDP2 or CNDP1

1989. Hydrolysis of Alanylalanine (reversible) (No1)
   4.4803e-06 prot_Q96KP4 + pmet_ALAALACNc_REV -> H2O + D-Alanyl-D-Alanine  (cytosol)
   Genes: CNDP2

1990. Hydrolysis of Alanylalanine (arm)
   H2O + D-Alanyl-D-Alanine -> pmet_ALAALACNc  (cytosol)
   Genes: CNDP2 or CNDP1

1991. Hydrolysis of Alanylalanine (No1)
   4.4803e-06 prot_Q96KP4 + pmet_ALAALACNc -> 2 alanine  (cytosol)
   Genes: CNDP2

1992. Hydrolysis of Alanylalanine (No2)
   2.0129e-06 prot_Q96KN2 + pmet_ALAALACNc -> 2 alanine  (cytosol)
   Genes: CNDP1

1993. Hydrolysis of Alanylalanine (reversible) (No2)
   2.0129e-06 prot_Q96KN2 + pmet_ALAALACNc_REV -> H2O + D-Alanyl-D-Alanine  (cytosol)
   Genes: CNDP1

1994. L-Alanine Reversible Transport via Proton Symport, Lysosomal
   alanine [lysosome] + H+ [lysosome] -> alanine [cytosol] + H+ [cytosol]
   Genes: SLC36A1

1995. HMR_5084
   cysteine [extracellular] -> cysteine [cytosol]
   Genes: (SLC7A8 and SLC3A2) or SLC7A2 or SLC7A5 or SLC36A1 or SLC7A10 or SLC7A1 or SLC43A1 or SLC7A7 or SLC7A3 or SLC43A2

1996. HMR_5465
   cysteine [cytosol] + glycine [extracellular] -> cysteine [extracellular] + glycine [cytosol]
   Genes: (SLC7A8 and SLC3A2) or SLC7A5

1997. HMR_5550
   cysteine [extracellular] + leucine [cytosol] -> cysteine [cytosol] + leucine [extracellular]
   Genes: SLC7A9 and SLC3A1

1998. HMR_5492
   cysteine [cytosol] + glutamine [extracellular] -> cysteine [extracellular] + glutamine [cytosol]
   Genes: (SLC7A10 and SLC3A2) or (SLC7A5 and SLC3A2)

1999. HMR_5552
   asparagine [cytosol] + cysteine [extracellular] -> asparagine [extracellular] + cysteine [cytosol]
   Genes: SLC7A5

2000. HMR_5088
   asparagine [extracellular] -> asparagine [cytosol]
   Genes: (SLC7A8 and SLC3A2) or SLC7A2 or SLC7A5 or SLC36A1 or SLC7A1 or SLC43A1 or SLC7A7 or SLC7A3 or SLC43A2

2001. HMR_5468
   asparagine [cytosol] + glycine [extracellular] -> asparagine [extracellular] + glycine [cytosol]
   Genes: SLC7A5

2002. HMR_5311
   asparagine [extracellular] + Na+ [extracellular] -> asparagine [cytosol] + Na+ [cytosol]
   Genes: SLC6A15 or SLC38A1 or SLC38A2 or SLC38A4 or SLC6A14

2003. HMR_5495
   asparagine [cytosol] + glutamine [extracellular] -> asparagine [extracellular] + glutamine [cytosol]
   Genes: SLC7A5

2004. HMR_5313
   asparagine [extracellular] + H+ [cytosol] + 2 Na+ [extracellular] -> asparagine [cytosol] + H+ [extracellular] + 2 Na+ [cytosol]
   Genes: SLC38A5 or SLC38A3

2005. HMR_5507
   asparagine [cytosol] + serine [extracellular] -> asparagine [extracellular] + serine [cytosol]
   Genes: SLC7A5

2006. HMR_5752
   asparagine [extracellular] + glycine [cytosol] + Na+ [extracellular] -> asparagine [cytosol] + glycine [extracellular] + Na+ [cytosol]
   Genes: SLC7A6

2007. HMR_5518
   asparagine [cytosol] + methionine [extracellular] -> asparagine [extracellular] + methionine [cytosol]
   Genes: SLC7A5

2008. HMR_5754
   asparagine [extracellular] + glutamine [cytosol] + Na+ [extracellular] -> asparagine [cytosol] + glutamine [extracellular] + Na+ [cytosol]
   Genes: SLC7A6 or SLC1A5

2009. HMR_5528
   asparagine [cytosol] + tryptophan [extracellular] -> asparagine [extracellular] + tryptophan [cytosol]
   Genes: SLC7A5 or ABCA1

2010. HMR_5755
   asparagine [extracellular] + Na+ [extracellular] + serine [cytosol] -> asparagine [cytosol] + Na+ [cytosol] + serine [extracellular]
   Genes: SLC7A6 or SLC1A5

2011. HMR_5537
   asparagine [cytosol] + phenylalanine [extracellular] -> asparagine [extracellular] + phenylalanine [cytosol]
   Genes: SLC7A5 or ABCA1

2012. HMR_5756
   asparagine [extracellular] + methionine [cytosol] + Na+ [extracellular] -> asparagine [cytosol] + methionine [extracellular] + Na+ [cytosol]
   Genes: SLC7A6

2013. HMR_5545
   asparagine [cytosol] + tyrosine [extracellular] -> asparagine [extracellular] + tyrosine [cytosol]
   Genes: SLC7A5

2014. HMR_5757
   asparagine [extracellular] + Na+ [extracellular] + tryptophan [cytosol] -> asparagine [cytosol] + Na+ [cytosol] + tryptophan [extracellular]
   Genes: SLC7A6

2015. HMR_5558
   asparagine [cytosol] + leucine [extracellular] -> asparagine [extracellular] + leucine [cytosol]
   Genes: SLC7A5

2016. HMR_5758
   asparagine [extracellular] + Na+ [extracellular] + phenylalanine [cytosol] -> asparagine [cytosol] + Na+ [cytosol] + phenylalanine [extracellular]
   Genes: SLC7A6

2017. HMR_5563
   asparagine [cytosol] + proline [extracellular] -> asparagine [extracellular] + proline [cytosol]
   Genes: SLC7A5

2018. HMR_5759
   asparagine [extracellular] + Na+ [extracellular] + tyrosine [cytosol] -> asparagine [cytosol] + Na+ [cytosol] + tyrosine [extracellular]
   Genes: SLC7A6

2019. HMR_5568
   asparagine [cytosol] + valine [extracellular] -> asparagine [extracellular] + valine [cytosol]
   Genes: SLC7A5

2020. HMR_5760
   asparagine [extracellular] + cysteine [cytosol] + Na+ [extracellular] -> asparagine [cytosol] + cysteine [extracellular] + Na+ [cytosol]
   Genes: SLC7A6 or SLC1A5

2021. HMR_5569
   asparagine [cytosol] + threonine [extracellular] -> asparagine [extracellular] + threonine [cytosol]
   Genes: SLC7A5

2022. HMR_5761
   asparagine [extracellular] + leucine [cytosol] + Na+ [extracellular] -> asparagine [cytosol] + leucine [extracellular] + Na+ [cytosol]
   Genes: SLC7A6

2023. HMR_5570
   asparagine [cytosol] + homoserine [extracellular] -> asparagine [extracellular] + homoserine [cytosol]
   Genes: SLC7A5

2024. HMR_5762
   asparagine [extracellular] + Na+ [extracellular] + proline [cytosol] -> asparagine [cytosol] + Na+ [cytosol] + proline [extracellular]
   Genes: SLC7A6

2025. HMR_5571
   asparagine [cytosol] + isoleucine [extracellular] -> asparagine [extracellular] + isoleucine [cytosol]
   Genes: SLC7A5

2026. HMR_5763
   asparagine [extracellular] + Na+ [extracellular] + valine [cytosol] -> asparagine [cytosol] + Na+ [cytosol] + valine [extracellular]
   Genes: SLC7A6

2027. HMR_5597
   asparagine [cytosol] + glycine [extracellular] + Na+ [extracellular] -> asparagine [extracellular] + glycine [cytosol] + Na+ [cytosol]
   Genes: SLC7A6 or SLC7A5

2028. HMR_5764
   asparagine [extracellular] + Na+ [extracellular] + threonine [cytosol] -> asparagine [cytosol] + Na+ [cytosol] + threonine [extracellular]
   Genes: SLC7A6 or SLC1A5

2029. HMR_5627
   asparagine [cytosol] + glutamine [extracellular] + Na+ [extracellular] -> asparagine [extracellular] + glutamine [cytosol] + Na+ [cytosol]
   Genes: SLC7A6 or SLC1A5

2030. HMR_5765
   asparagine [extracellular] + homoserine [cytosol] + Na+ [extracellular] -> asparagine [cytosol] + homoserine [extracellular] + Na+ [cytosol]
   Genes: SLC7A6

2031. HMR_5642
   asparagine [cytosol] + Na+ [extracellular] + serine [extracellular] -> asparagine [extracellular] + Na+ [cytosol] + serine [cytosol]
   Genes: SLC7A6 or SLC1A5

2032. HMR_5766
   asparagine [extracellular] + isoleucine [cytosol] + Na+ [extracellular] -> asparagine [cytosol] + isoleucine [extracellular] + Na+ [cytosol]
   Genes: SLC7A6

2033. HMR_5657
   asparagine [cytosol] + methionine [extracellular] + Na+ [extracellular] -> asparagine [extracellular] + methionine [cytosol] + Na+ [cytosol]
   Genes: SLC7A6 or SLC7A5

2034. HMR_5882
   asparagine [extracellular] + lysine [cytosol] + Na+ [extracellular] -> asparagine [cytosol] + lysine [extracellular] + Na+ [cytosol]
   Genes: SLC7A6

2035. HMR_5672
   asparagine [cytosol] + Na+ [extracellular] + tryptophan [extracellular] -> asparagine [extracellular] + Na+ [cytosol] + tryptophan [cytosol]
   Genes: SLC7A6 or SLC7A5

2036. HMR_5883
   arginine [cytosol] + asparagine [extracellular] + Na+ [extracellular] -> arginine [extracellular] + asparagine [cytosol] + Na+ [cytosol]
   Genes: SLC7A6

2037. HMR_5068
   arginine [extracellular] -> arginine [cytosol]
   Genes: SLC7A2 or SLC38A4 or SLC7A1 or SLC7A3

2038. HMR_5578
   arginine [cytosol] + lysine [extracellular] -> arginine [extracellular] + lysine [cytosol]
   Genes: SLC7A6 or SLC7A5 or SLC3A2

2039. HMR_5923
   arginine [extracellular] + glycine [cytosol] -> arginine [cytosol] + glycine [extracellular]
   Genes: SLC7A9 and SLC7A6 and SLC3A1

2040. HMR_5582
   arginine [cytosol] + ornithine [extracellular] -> arginine [extracellular] + ornithine [cytosol]
   Genes: SLC7A6 or SLC7A5

2041. HMR_5925
   arginine [extracellular] + glutamine [cytosol] -> arginine [cytosol] + glutamine [extracellular]
   Genes: SLC7A9 and SLC7A6 and SLC3A1

2042. HMR_5583
   arginine [cytosol] + histidine [extracellular] -> arginine [extracellular] + histidine [cytosol]
   Genes: SLC7A6 or SLC7A5

2043. HMR_5926
   arginine [extracellular] + serine [cytosol] -> arginine [cytosol] + serine [extracellular]
   Genes: SLC7A9 and SLC7A6 and SLC3A1

2044. HMR_5584
   arginine [cytosol] + citrulline [extracellular] -> arginine [extracellular] + citrulline [cytosol]
   Genes: SLC7A6 or SLC7A5

2045. HMR_5927
   arginine [extracellular] + methionine [cytosol] -> arginine [cytosol] + methionine [extracellular]
   Genes: SLC7A9 and SLC7A6 and SLC3A1

2046. HMR_5828
   arginine [cytosol] + glycine [extracellular] + Na+ [extracellular] -> arginine [extracellular] + glycine [cytosol] + Na+ [cytosol]
   Genes: SLC7A6

2047. HMR_5928
   arginine [extracellular] + tryptophan [cytosol] -> arginine [cytosol] + tryptophan [extracellular]
   Genes: SLC7A9 and SLC7A6 and SLC3A1

2048. HMR_5838
   arginine [cytosol] + glutamine [extracellular] + Na+ [extracellular] -> arginine [extracellular] + glutamine [cytosol] + Na+ [cytosol]
   Genes: SLC7A6

2049. HMR_5929
   arginine [extracellular] + phenylalanine [cytosol] -> arginine [cytosol] + phenylalanine [extracellular]
   Genes: SLC7A9 and SLC7A6 and SLC3A1

2050. HMR_5843
   arginine [cytosol] + Na+ [extracellular] + serine [extracellular] -> arginine [extracellular] + Na+ [cytosol] + serine [cytosol]
   Genes: SLC7A6

2051. HMR_5930
   arginine [extracellular] + tyrosine [cytosol] -> arginine [cytosol] + tyrosine [extracellular]
   Genes: SLC7A9 and SLC7A6 and SLC3A1

2052. HMR_5848
   arginine [cytosol] + methionine [extracellular] + Na+ [extracellular] -> arginine [extracellular] + methionine [cytosol] + Na+ [cytosol]
   Genes: SLC7A6

2053. HMR_5931
   arginine [extracellular] + cysteine [cytosol] -> arginine [cytosol] + cysteine [extracellular]
   Genes: SLC7A9 and SLC7A6 and SLC3A1

2054. HMR_5853
   arginine [cytosol] + Na+ [extracellular] + tryptophan [extracellular] -> arginine [extracellular] + Na+ [cytosol] + tryptophan [cytosol]
   Genes: SLC7A6

2055. HMR_5932
   arginine [extracellular] + leucine [cytosol] -> arginine [cytosol] + leucine [extracellular]
   Genes: SLC7A9 and SLC7A6 and SLC3A1

2056. HMR_5858
   arginine [cytosol] + Na+ [extracellular] + phenylalanine [extracellular] -> arginine [extracellular] + Na+ [cytosol] + phenylalanine [cytosol]
   Genes: SLC7A6

2057. HMR_5933
   arginine [extracellular] + proline [cytosol] -> arginine [cytosol] + proline [extracellular]
   Genes: SLC7A9 and SLC7A6 and SLC3A1

2058. HMR_5863
   arginine [cytosol] + Na+ [extracellular] + tyrosine [extracellular] -> arginine [extracellular] + Na+ [cytosol] + tyrosine [cytosol]
   Genes: SLC7A6

2059. HMR_5934
   arginine [extracellular] + asparagine [cytosol] -> arginine [cytosol] + asparagine [extracellular]
   Genes: SLC7A9 and SLC7A6 and SLC3A1

2060. HMR_5868
   arginine [cytosol] + cysteine [extracellular] + Na+ [extracellular] -> arginine [extracellular] + cysteine [cytosol] + Na+ [cytosol]
   Genes: SLC7A6

2061. HMR_5935
   arginine [extracellular] + valine [cytosol] -> arginine [cytosol] + valine [extracellular]
   Genes: SLC7A9 and SLC7A6 and SLC3A1

2062. HMR_5873
   arginine [cytosol] + leucine [extracellular] + Na+ [extracellular] -> arginine [extracellular] + leucine [cytosol] + Na+ [cytosol]
   Genes: SLC7A6 or SLC7A7 or SLC3A2

2063. HMR_5936
   arginine [extracellular] + threonine [cytosol] -> arginine [cytosol] + threonine [extracellular]
   Genes: SLC7A9 and SLC7A6 and SLC3A1

2064. HMR_5878
   arginine [cytosol] + Na+ [extracellular] + proline [extracellular] -> arginine [extracellular] + Na+ [cytosol] + proline [cytosol]
   Genes: SLC7A6

2065. HMR_5937
   arginine [extracellular] + homoserine [cytosol] -> arginine [cytosol] + homoserine [extracellular]
   Genes: SLC7A9 and SLC7A6 and SLC3A1

2066. HMR_5888
   arginine [cytosol] + Na+ [extracellular] + valine [extracellular] -> arginine [extracellular] + Na+ [cytosol] + valine [cytosol]
   Genes: SLC7A6

2067. HMR_5938
   arginine [extracellular] + isoleucine [cytosol] -> arginine [cytosol] + isoleucine [extracellular]
   Genes: SLC7A9 and SLC7A6 and SLC3A1

2068. HMR_5893
   arginine [cytosol] + Na+ [extracellular] + threonine [extracellular] -> arginine [extracellular] + Na+ [cytosol] + threonine [cytosol]
   Genes: SLC7A6

2069. HMR_8629
   arginine [extracellular] + Na+ [extracellular] -> arginine [cytosol] + Na+ [cytosol]
   Genes: SLC6A14

2070. HMR_5898
   arginine [cytosol] + homoserine [extracellular] + Na+ [extracellular] -> arginine [extracellular] + homoserine [cytosol] + Na+ [cytosol]
   Genes: SLC7A6

2071. HMR_9592
   arginine [extracellular] + chloride [extracellular] + 2 Na+ [extracellular] -> arginine [cytosol] + chloride [cytosol] + 2 Na+ [cytosol]
   Genes: SLC6A9 or SLC6A14

2072. HMR_5903
   arginine [cytosol] + isoleucine [extracellular] + Na+ [extracellular] -> arginine [extracellular] + isoleucine [cytosol] + Na+ [cytosol]
   Genes: SLC7A6

2073. Arginine Transport by B0At3
   arginine [extracellular] + chloride [extracellular] + Na+ [extracellular] -> arginine [cytosol] + chloride [cytosol] + Na+ [cytosol]
   Genes: CLTRN and SLC6A18

2074. HMR_6299
   arginine [cytosol] + lysine [mitochondria] + H+ [inner mitochondria] -> arginine [mitochondria] + H+ [mitochondria] + lysine [cytosol]
   Genes: SLC25A2

2075. HMR_6300
   arginine [mitochondria] + lysine [cytosol] + H+ [inner mitochondria] -> arginine [cytosol] + H+ [mitochondria] + lysine [mitochondria]
   Genes: SLC25A2

2076. HMR_6308
   arginine [cytosol] + ornithine [mitochondria] + H+ [inner mitochondria] -> arginine [mitochondria] + H+ [mitochondria] + ornithine [cytosol]
   Genes: SLC25A15 or SLC25A2

2077. HMR_6307
   arginine [mitochondria] + ornithine [cytosol] + H+ [inner mitochondria] -> arginine [cytosol] + H+ [mitochondria] + ornithine [mitochondria]
   Genes: SLC25A15 or SLC25A2

2078. HMR_6310
   arginine [cytosol] + histidine [mitochondria] + H+ [inner mitochondria] -> arginine [mitochondria] + H+ [mitochondria] + histidine [cytosol]
   Genes: SLC25A2

2079. HMR_6309
   arginine [mitochondria] + H+ [cytosol] + histidine [cytosol] -> arginine [cytosol] + H+ [mitochondria] + histidine [mitochondria]
   Genes: SLC25A2

2080. HMR_6312
   arginine [cytosol] + citrulline [mitochondria] + H+ [inner mitochondria] -> arginine [mitochondria] + citrulline [cytosol] + H+ [mitochondria]
   Genes: SLC25A2

2081. HMR_6311
   arginine [mitochondria] + citrulline [cytosol] + H+ [cytosol] -> arginine [cytosol] + citrulline [mitochondria] + H+ [mitochondria]
   Genes: SLC25A2

2082. HMR_6323
   arginine [cytosol] + H+ [inner mitochondria] -> arginine [mitochondria] + H+ [mitochondria]
   Genes: SLC25A15 or SLC25A2

2083. HMR_6324
   arginine [mitochondria] + H+ [cytosol] -> arginine [cytosol] + H+ [mitochondria]
   Genes: SLC25A15 or SLC25A2

2084. Arginine Mitochondrial Transport via Ornithine Carrier, EC 4.3.2.1
   arginine [cytosol] + H+ [mitochondria] -> arginine [mitochondria] + H+ [cytosol]
   Genes: SLC25A15 or SLC25A2

2085. Arginine Mitochondrial Transport via Ornithine Carrier (reversible), EC 4.3.2.1
   arginine [mitochondria] + H+ [cytosol] -> arginine [cytosol] + H+ [mitochondria]
   Genes: SLC25A15 or SLC25A2

2086. Transport of Glutamine by Y+Lat1 Or Y+Lat2 with Symporter of H
   arginine [cytosol] + glutamine [extracellular] + H+ [extracellular] -> arginine [extracellular] + glutamine [cytosol] + H+ [cytosol]
   Genes: (SLC7A6 and SLC3A2) or (SLC7A7 and SLC3A2)

2087. Putrescine Export via Putrescine/Arginine Exchanger, EC 3.6.3.44
   arginine [extracellular] + putrescine [cytosol] -> arginine [cytosol] + putrescine [extracellular]
   Genes: SLC7A7 and SLC3A2

2088. Transport of L-Histidine by Y+Lat1 Or Y+Lat2 Transporters
   arginine [cytosol] + histidine [extracellular] + Na+ [extracellular] -> arginine [extracellular] + histidine [cytosol] + Na+ [cytosol]
   Genes: (SLC7A6 and SLC3A2) or (SLC7A7 and SLC3A2)

2089. Transport by Y+Lat-2 into Extracellular Space
   arginine [extracellular] + N1-acetylspermidine [cytosol] -> arginine [cytosol] + N1-acetylspermidine [extracellular]
   Genes: SLC7A6 and SLC3A2

2090. Transport of Histidine by Y+Lat1 Or Y+Lat2 with Symporter of H
   arginine [cytosol] + H+ [extracellular] + histidine [extracellular] -> arginine [extracellular] + H+ [cytosol] + histidine [cytosol]
   Genes: (SLC7A6 and SLC3A2) or (SLC7A7 and SLC3A2)

2091. (reversible)
   arginine [extracellular] + lysine [cytosol] -> arginine [cytosol] + lysine [extracellular]
   Genes: SLC7A6 or SLC7A5 or SLC3A2

2092. Transport of Leucine by Y+Lat1 Or Y+Lat2 with Symporter of H
   arginine [cytosol] + H+ [extracellular] + leucine [extracellular] -> arginine [extracellular] + H+ [cytosol] + leucine [cytosol]
   Genes: (SLC7A6 and SLC3A2) or (SLC7A7 and SLC3A2)

2093. (reversible)
   arginine [extracellular] + ornithine [cytosol] -> arginine [cytosol] + ornithine [extracellular]
   Genes: SLC7A6 or SLC7A5

2094. Transport of Methionine by Y+Lat1 Or Y+Lat2 with Symporter of H
   arginine [cytosol] + H+ [extracellular] + methionine [extracellular] -> arginine [extracellular] + H+ [cytosol] + methionine [cytosol]
   Genes: (SLC7A6 and SLC3A2) or (SLC7A7 and SLC3A2)

2095. (reversible)
   arginine [extracellular] + histidine [cytosol] -> arginine [cytosol] + histidine [extracellular]
   Genes: SLC7A6 or SLC7A5

2096. Transport of Phenylalanine by Y+Lat1 Or Y+Lat2 with Symport of H
   arginine [cytosol] + H+ [extracellular] + phenylalanine [extracellular] -> arginine [extracellular] + H+ [cytosol] + phenylalanine [cytosol]
   Genes: (SLC7A6 and SLC3A2) or (SLC7A7 and SLC3A2)

2097. (reversible)
   arginine [extracellular] + citrulline [cytosol] -> arginine [cytosol] + citrulline [extracellular]
   Genes: SLC7A6 or SLC7A5

2098. HMR_4995
   citrulline [extracellular] + H+ [extracellular] + ornithine [cytosol] -> citrulline [cytosol] + H+ [cytosol] + ornithine [extracellular]

2099. HMR_4849
   citrulline [cytosol] -> citrulline [extracellular]
   Genes: SLC7A2

2100. HMR_5971
   citrulline [extracellular] + glycine [cytosol] -> citrulline [cytosol] + glycine [extracellular]
   Genes: SLC7A9 and SLC7A6 and SLC3A1

2101. HMR_5581
   citrulline [cytosol] + lysine [extracellular] -> citrulline [extracellular] + lysine [cytosol]
   Genes: SLC7A6 or SLC7A5

2102. HMR_5973
   citrulline [extracellular] + glutamine [cytosol] -> citrulline [cytosol] + glutamine [extracellular]
   Genes: SLC7A9 and SLC7A6 and SLC3A1

2103. HMR_5586
   citrulline [cytosol] + histidine [extracellular] -> citrulline [extracellular] + histidine [cytosol]
   Genes: SLC7A6 or SLC7A5

2104. HMR_5974
   citrulline [extracellular] + serine [cytosol] -> citrulline [cytosol] + serine [extracellular]
   Genes: SLC7A9 and SLC7A6 and SLC3A1

2105. HMR_5831
   citrulline [cytosol] + glycine [extracellular] + Na+ [extracellular] -> citrulline [extracellular] + glycine [cytosol] + Na+ [cytosol]
   Genes: SLC7A6

2106. HMR_5975
   citrulline [extracellular] + methionine [cytosol] -> citrulline [cytosol] + methionine [extracellular]
   Genes: SLC7A9 and SLC7A6 and SLC3A1

2107. HMR_5841
   citrulline [cytosol] + glutamine [extracellular] + Na+ [extracellular] -> citrulline [extracellular] + glutamine [cytosol] + Na+ [cytosol]
   Genes: SLC7A6

2108. HMR_5976
   citrulline [extracellular] + tryptophan [cytosol] -> citrulline [cytosol] + tryptophan [extracellular]
   Genes: SLC7A9 and SLC7A6 and SLC3A1

2109. HMR_5846
   citrulline [cytosol] + Na+ [extracellular] + serine [extracellular] -> citrulline [extracellular] + Na+ [cytosol] + serine [cytosol]
   Genes: SLC7A6

2110. HMR_5977
   citrulline [extracellular] + phenylalanine [cytosol] -> citrulline [cytosol] + phenylalanine [extracellular]
   Genes: SLC7A9 and SLC7A6 and SLC3A1

2111. HMR_5851
   citrulline [cytosol] + methionine [extracellular] + Na+ [extracellular] -> citrulline [extracellular] + methionine [cytosol] + Na+ [cytosol]
   Genes: SLC7A6

2112. HMR_5978
   citrulline [extracellular] + tyrosine [cytosol] -> citrulline [cytosol] + tyrosine [extracellular]
   Genes: SLC7A9 and SLC7A6 and SLC3A1

2113. HMR_5856
   citrulline [cytosol] + Na+ [extracellular] + tryptophan [extracellular] -> citrulline [extracellular] + Na+ [cytosol] + tryptophan [cytosol]
   Genes: SLC7A6

2114. HMR_5979
   citrulline [extracellular] + cysteine [cytosol] -> citrulline [cytosol] + cysteine [extracellular]
   Genes: SLC7A9 and SLC7A6 and SLC3A1

2115. HMR_5861
   citrulline [cytosol] + Na+ [extracellular] + phenylalanine [extracellular] -> citrulline [extracellular] + Na+ [cytosol] + phenylalanine [cytosol]
   Genes: SLC7A6

2116. HMR_5980
   citrulline [extracellular] + leucine [cytosol] -> citrulline [cytosol] + leucine [extracellular]
   Genes: SLC7A9 and SLC7A6 and SLC3A1

2117. HMR_5866
   citrulline [cytosol] + Na+ [extracellular] + tyrosine [extracellular] -> citrulline [extracellular] + Na+ [cytosol] + tyrosine [cytosol]
   Genes: SLC7A6

2118. HMR_5981
   citrulline [extracellular] + proline [cytosol] -> citrulline [cytosol] + proline [extracellular]
   Genes: SLC7A9 and SLC7A6 and SLC3A1

2119. HMR_5871
   citrulline [cytosol] + cysteine [extracellular] + Na+ [extracellular] -> citrulline [extracellular] + cysteine [cytosol] + Na+ [cytosol]
   Genes: SLC7A6

2120. HMR_5982
   asparagine [cytosol] + citrulline [extracellular] -> asparagine [extracellular] + citrulline [cytosol]
   Genes: SLC7A9 and SLC7A6 and SLC3A1

2121. HMR_5884
   asparagine [extracellular] + Na+ [extracellular] + ornithine [cytosol] -> asparagine [cytosol] + Na+ [cytosol] + ornithine [extracellular]
   Genes: SLC7A6

2122. HMR_5687
   asparagine [cytosol] + Na+ [extracellular] + phenylalanine [extracellular] -> asparagine [extracellular] + Na+ [cytosol] + phenylalanine [cytosol]
   Genes: SLC7A6

2123. HMR_5885
   asparagine [extracellular] + histidine [cytosol] + Na+ [extracellular] -> asparagine [cytosol] + histidine [extracellular] + Na+ [cytosol]
   Genes: SLC7A6

2124. HMR_5702
   asparagine [cytosol] + Na+ [extracellular] + tyrosine [extracellular] -> asparagine [extracellular] + Na+ [cytosol] + tyrosine [cytosol]
   Genes: SLC7A6

2125. HMR_5886
   asparagine [extracellular] + citrulline [cytosol] + Na+ [extracellular] -> asparagine [cytosol] + citrulline [extracellular] + Na+ [cytosol]
   Genes: SLC7A6

2126. HMR_5717
   asparagine [cytosol] + cysteine [extracellular] + Na+ [extracellular] -> asparagine [extracellular] + cysteine [cytosol] + Na+ [cytosol]
   Genes: SLC7A6 or SLC1A5 or SLC1A4

2127. HMR_6382
   asparagine [extracellular] + H+ [cytosol] + Na+ [extracellular] -> asparagine [cytosol] + H+ [extracellular] + Na+ [cytosol]
   Genes: SLC38A5 or SLC38A1 or SLC38A2 or SLC38A4 or SLC6A14

2128. HMR_5732
   asparagine [cytosol] + leucine [extracellular] + Na+ [extracellular] -> asparagine [extracellular] + leucine [cytosol] + Na+ [cytosol]
   Genes: SLC7A6

2129. Transport of L-Asparagine by Atb0 Transporter
   asparagine [extracellular] + chloride [extracellular] + 2 Na+ [extracellular] -> asparagine [cytosol] + chloride [cytosol] + 2 Na+ [cytosol]
   Genes: SLC6A14

2130. HMR_5747
   asparagine [cytosol] + Na+ [extracellular] + proline [extracellular] -> asparagine [extracellular] + Na+ [cytosol] + proline [cytosol]
   Genes: SLC7A6

2131. Asparagine Transport by B0At3
   asparagine [extracellular] + chloride [extracellular] + Na+ [extracellular] -> asparagine [cytosol] + chloride [cytosol] + Na+ [cytosol]
   Genes: CLTRN and SLC6A18

2132. HMR_5778
   asparagine [cytosol] + Na+ [extracellular] + valine [extracellular] -> asparagine [extracellular] + Na+ [cytosol] + valine [cytosol]
   Genes: SLC7A6

2133. (reversible)
   asparagine [extracellular] + glycine [cytosol] -> asparagine [cytosol] + glycine [extracellular]
   Genes: SLC7A5

2134. HMR_5793
   asparagine [cytosol] + Na+ [extracellular] + threonine [extracellular] -> asparagine [extracellular] + Na+ [cytosol] + threonine [cytosol]
   Genes: SLC7A6 or SLC1A5

2135. (reversible)
   asparagine [extracellular] + glutamine [cytosol] -> asparagine [cytosol] + glutamine [extracellular]
   Genes: SLC7A5

2136. HMR_5808
   asparagine [cytosol] + homoserine [extracellular] + Na+ [extracellular] -> asparagine [extracellular] + homoserine [cytosol] + Na+ [cytosol]
   Genes: SLC7A6

2137. (reversible)
   asparagine [extracellular] + serine [cytosol] -> asparagine [cytosol] + serine [extracellular]
   Genes: SLC7A5

2138. HMR_5823
   asparagine [cytosol] + isoleucine [extracellular] + Na+ [extracellular] -> asparagine [extracellular] + isoleucine [cytosol] + Na+ [cytosol]
   Genes: SLC7A6

2139. (reversible)
   asparagine [extracellular] + methionine [cytosol] -> asparagine [cytosol] + methionine [extracellular]
   Genes: SLC7A5

2140. HMR_5918
   asparagine [cytosol] + lysine [extracellular] -> asparagine [extracellular] + lysine [cytosol]
   Genes: SLC7A9 and SLC7A6 and SLC3A1

2141. (reversible)
   asparagine [extracellular] + tryptophan [cytosol] -> asparagine [cytosol] + tryptophan [extracellular]
   Genes: SLC7A5 or ABCA1

2142. HMR_5950
   asparagine [cytosol] + ornithine [extracellular] -> asparagine [extracellular] + ornithine [cytosol]
   Genes: SLC7A9 and SLC7A6 and SLC3A1

2143. (reversible)
   asparagine [extracellular] + phenylalanine [cytosol] -> asparagine [cytosol] + phenylalanine [extracellular]
   Genes: SLC7A5 or ABCA1

2144. HMR_5966
   asparagine [cytosol] + histidine [extracellular] -> asparagine [extracellular] + histidine [cytosol]
   Genes: SLC7A9 and SLC7A6 and SLC3A1

2145. (reversible)
   asparagine [extracellular] + tyrosine [cytosol] -> asparagine [cytosol] + tyrosine [extracellular]
   Genes: SLC7A5

2146. HMR_5096
   asparagine [cytosol] -> asparagine [mitochondria]

2147. (reversible)
   alanine [extracellular] + asparagine [cytosol] -> alanine [cytosol] + asparagine [extracellular]
   Genes: SLC7A5

2148. (reversible)
   asparagine [extracellular] + cysteine [cytosol] -> asparagine [cytosol] + cysteine [extracellular]
   Genes: SLC7A5

2149. HMR_5707
   cysteine [extracellular] + glycine [cytosol] + Na+ [extracellular] -> cysteine [cytosol] + glycine [extracellular] + Na+ [cytosol]
   Genes: SLC7A6

2150. HMR_5504
   cysteine [cytosol] + serine [extracellular] -> cysteine [extracellular] + serine [cytosol]
   Genes: SLC7A5

2151. HMR_5709
   cysteine [extracellular] + glutamine [cytosol] + Na+ [extracellular] -> cysteine [cytosol] + glutamine [extracellular] + Na+ [cytosol]
   Genes: SLC7A6 or SLC1A5 or SLC1A4

2152. HMR_5515
   cysteine [cytosol] + methionine [extracellular] -> cysteine [extracellular] + methionine [cytosol]
   Genes: SLC7A5

2153. HMR_5710
   cysteine [extracellular] + Na+ [extracellular] + serine [cytosol] -> cysteine [cytosol] + Na+ [cytosol] + serine [extracellular]
   Genes: SLC7A6 or SLC1A5 or SLC1A4

2154. HMR_5525
   cysteine [cytosol] + tryptophan [extracellular] -> cysteine [extracellular] + tryptophan [cytosol]
   Genes: SLC7A5

2155. HMR_5711
   cysteine [extracellular] + methionine [cytosol] + Na+ [extracellular] -> cysteine [cytosol] + methionine [extracellular] + Na+ [cytosol]
   Genes: SLC7A6

2156. HMR_5534
   cysteine [cytosol] + phenylalanine [extracellular] -> cysteine [extracellular] + phenylalanine [cytosol]
   Genes: SLC7A5 or ABCA1

2157. HMR_5712
   cysteine [extracellular] + Na+ [extracellular] + tryptophan [cytosol] -> cysteine [cytosol] + Na+ [cytosol] + tryptophan [extracellular]
   Genes: SLC7A6

2158. HMR_5542
   cysteine [cytosol] + tyrosine [extracellular] -> cysteine [extracellular] + tyrosine [cytosol]
   Genes: SLC7A5

2159. HMR_5713
   cysteine [extracellular] + Na+ [extracellular] + phenylalanine [cytosol] -> cysteine [cytosol] + Na+ [cytosol] + phenylalanine [extracellular]
   Genes: SLC7A6

2160. HMR_5551
   cysteine [cytosol] + proline [extracellular] -> cysteine [extracellular] + proline [cytosol]
   Genes: SLC7A5

2161. HMR_5714
   cysteine [extracellular] + Na+ [extracellular] + tyrosine [cytosol] -> cysteine [cytosol] + Na+ [cytosol] + tyrosine [extracellular]
   Genes: SLC7A6

2162. HMR_5553
   cysteine [cytosol] + valine [extracellular] -> cysteine [extracellular] + valine [cytosol]
   Genes: SLC7A5

2163. HMR_5715
   cysteine [extracellular] + leucine [cytosol] + Na+ [extracellular] -> cysteine [cytosol] + leucine [extracellular] + Na+ [cytosol]
   Genes: SLC7A6

2164. HMR_5554
   cysteine [cytosol] + threonine [extracellular] -> cysteine [extracellular] + threonine [cytosol]
   Genes: SLC7A5

2165. HMR_5716
   cysteine [extracellular] + Na+ [extracellular] + proline [cytosol] -> cysteine [cytosol] + Na+ [cytosol] + proline [extracellular]
   Genes: SLC7A6

2166. HMR_5555
   cysteine [cytosol] + homoserine [extracellular] -> cysteine [extracellular] + homoserine [cytosol]
   Genes: SLC7A5

2167. HMR_5718
   cysteine [extracellular] + Na+ [extracellular] + valine [cytosol] -> cysteine [cytosol] + Na+ [cytosol] + valine [extracellular]
   Genes: SLC7A6

2168. HMR_5556
   cysteine [cytosol] + isoleucine [extracellular] -> cysteine [extracellular] + isoleucine [cytosol]
   Genes: SLC7A5

2169. HMR_5719
   cysteine [extracellular] + Na+ [extracellular] + threonine [cytosol] -> cysteine [cytosol] + Na+ [cytosol] + threonine [extracellular]
   Genes: SLC7A6 or SLC1A5 or SLC1A4 or SLC7A11